Organism: Ostreococcus lucimarinus
Source: MapMan bin assignment (Mercator4 X4, Ensembl Plants 39)

A1 (1):
OSTLU_17468

A2 (1):
- OSTLU_32074 (hypothetical protein)

C (1):
OSTLU_50249

MapMan bin: Lipid metabolism > lipid degradation > phospholipase activities
Identifier: 5.7.2
Parent bin: Lipid metabolism > lipid degradation
Child terms with annotated genes: Lipid metabolism > lipid degradation > phospholipase activities > phospholipase A1 activities (1); Lipid metabolism > lipid degradation > phospholipase activities > phospholipase A2 activities (1); Lipid metabolism > lipid degradation > phospholipase activities > phospholipase C activities (1)
